One subsystem of AGORA2 Paeniclostridium sordellii E204, a genome-scale metabolic model of Paeniclostridium sordellii E204, version 2.01: 12 reactions and 11 genes.
Reactions are grouped by the subsystem they have in other AGORA2 strains.

1. 2-oxoglutarate synthase (irreversible)
   Carbon dioxide + Reduced ferredoxin + Succinyl-CoA -> 2-Oxoglutarate + Coenzyme A + Oxidized ferredoxin + proton  (cytoplasm)
   Genes: Paeniclostridium_sordellii_E204__.RAST.CDS.2880 or Paeniclostridium_sordellii_E204__.RAST.CDS.214 or Paeniclostridium_sordellii_E204__.RAST.CDS.216 or Paeniclostridium_sordellii_E204__.RAST.CDS.2882 or Paeniclostridium_sordellii_E204__.RAST.CDS.2881 or Paeniclostridium_sordellii_E204__.RAST.CDS.215 or Paeniclostridium_sordellii_E204__.RAST.CDS.2879 or Paeniclostridium_sordellii_E204__.RAST.CDS.213

2. succinate dehyrdogenase, EC 1.3.99.1
   Flavin adenine dinucleotide reduced + Ubiquinone-8 <-> Flavin adenine dinucleotide oxidized + Ubiquinol-8  (cytoplasm)
   MetaNetX MNXR84240

3. Aconitase, EC 4.2.1.3
   Citrate <-> Isocitrate  (cytoplasm)
   Rhea 10339; KEGG R01324; MetaNetX MNXR95384

4. Isocitrate Dehydrogenase (NADP), EC 1.1.1.42
   Isocitrate + Nicotinamide adenine dinucleotide phosphate -> 2-Oxoglutarate + Carbon dioxide + Nicotinamide adenine dinucleotide phosphate - reduced  (cytoplasm)

5. citrate synthase, EC 2.3.3.1, 2.3.3.16, 2.3.3.3
   Acetyl-CoA + Water + Oxaloacetate -> Citrate + Coenzyme A + proton  (cytoplasm)

6. fumarate reductase, EC 1.3.99.1
   2-Demethylmenaquinol 8 + Fumarate -> 2-Demethylmenaquinone 8 + Succinate  (cytoplasm)
   MetaNetX MNXR69006

7. succinate dehydrogenase, EC 1.3.5.2
   Flavin adenine dinucleotide oxidized + Succinate <-> Flavin adenine dinucleotide reduced + Fumarate  (cytoplasm)
   MetaNetX MNXR82874

8. fumarate reductase, EC 1.3.99.1
   Fumarate + Ubiquinol-8 -> Ubiquinone-8 + Succinate  (cytoplasm)

9. succinate dehydrogenase (irreversible), EC 1.3.5.2
   Ubiquinone-8 + Succinate -> Fumarate + Ubiquinol-8  (cytoplasm)
   MetaNetX MNXR69008

10. Fumarase, EC 4.2.1.2
   Fumarate + Water <-> L-malate  (cytoplasm)
   Genes: Paeniclostridium_sordellii_E204__.RAST.CDS.3320 or Paeniclostridium_sordellii_E204__.RAST.CDS.3319
   Rhea 12463; KEGG R01082; MetaNetX MNXR99705

11. Malate Dehydrogenase, EC 1.1.1.299, 1.1.1.37
   L-malate + Nicotinamide adenine dinucleotide <-> proton + Nicotinamide adenine dinucleotide - reduced + Oxaloacetate  (cytoplasm)
   Rhea 21435; KEGG R00342; MetaNetX MNXR101439

12. phosphoenolpyruvate carboxykinase, EC 4.1.1.49
   ATP + Oxaloacetate <-> ADP + Carbon dioxide + Phosphoenolpyruvate  (cytoplasm)
   Genes: Paeniclostridium_sordellii_E204__.RAST.CDS.1244
   MetaNetX MNXR4383

Genes: Paeniclostridium_sordellii_E204__.RAST.CDS.3320, Paeniclostridium_sordellii_E204__.RAST.CDS.3319, Paeniclostridium_sordellii_E204__.RAST.CDS.2880, Paeniclostridium_sordellii_E204__.RAST.CDS.214, Paeniclostridium_sordellii_E204__.RAST.CDS.216, Paeniclostridium_sordellii_E204__.RAST.CDS.2882, Paeniclostridium_sordellii_E204__.RAST.CDS.2881, Paeniclostridium_sordellii_E204__.RAST.CDS.215, Paeniclostridium_sordellii_E204__.RAST.CDS.2879, Paeniclostridium_sordellii_E204__.RAST.CDS.213, Paeniclostridium_sordellii_E204__.RAST.CDS.1244

Subsystem: Citric acid cycle